EMBL GEMs Corynebacterium glutamicum ATCC 13032: Membrane Lipid Metabolism
Organism: Corynebacterium glutamicum ATCC 13032
9 reactions and 3 genes.
The model file names no subsystems; reactions are grouped by the subsystem or pathway that their identifiers have in BiGG, VMH, KEGG or MetaCyc, so a group may be only a fragment of its pathway.

1. Acetyl-CoA C-acetyltransferase (ACACT1r), EC 2.3.1.9
   2 Acetyl-CoA ⇌ Acetoacetyl-CoA + Coenzyme A  (cytosol)
   Genes: NP_601593.1

2. Acetyl-CoA C-acyltransferase (butanoyl-CoA) (r) (ACACT2r), EC 2.3.1.9
   Acetyl-CoA + Butanoyl-CoA ⇌ 3-Oxohexanoyl-CoA + Coenzyme A  (cytosol)
   Genes: NP_601593.1

3. Acetyl-CoA C-acyltransferase (dodecanoyl-CoA) (r) (ACACT6r), EC 2.3.1.9
   Acetyl-CoA + Dodecanoyl-CoA (n-C12:0CoA) ⇌ 3-Oxotetradecanoyl-CoA + Coenzyme A  (cytosol)

4. Acetyl-CoA carboxylase (ACCOAC), EC 6.4.1.2
   Acetyl-CoA + ATP + Bicarbonate → ADP + H+ + Malonyl-CoA + Phosphate  (cytosol)
   Genes: NP_599939.1 and NP_600060.1

5. Acyl-CoA dehydrogenase (butanoyl-CoA) (ACOAD1f), EC 1.3.99.3
   Butanoyl-CoA + Flavin adenine dinucleotide oxidized ⇌ Crotonoyl-CoA + Flavin adenine dinucleotide reduced  (cytosol)

6. Acyl-CoA dehydrogenase (hexanoyl-CoA) (ACOAD2f), EC 1.3.99.3
   Flavin adenine dinucleotide oxidized + Hexanoyl-CoA (n-C6:0CoA) ⇌ Flavin adenine dinucleotide reduced + Trans-Hex-2-enoyl-CoA  (cytosol)

7. Acyl-CoA dehydrogenase (octanoyl-CoA) (ACOAD3f), EC 1.3.99.3
   Flavin adenine dinucleotide oxidized + Octanoyl-CoA (n-C8:0CoA) ⇌ Flavin adenine dinucleotide reduced + Trans-Oct-2-enoyl-CoA  (cytosol)

8. 3-hydroxyacyl-CoA dehydratase (3-hydroxyoctanoyl-CoA) (ECOAH3), EC 4.2.1.74
   (S)-3-Hydroxyoctanoyl-CoA ⇌ H2O + Trans-Oct-2-enoyl-CoA  (cytosol)

9. 3-hydroxyacyl-CoA dehydrogenase (3-oxooctanoyl-CoA) (HACD3), EC 1.1.1.35
   3-Oxooctanoyl-CoA + H+ + Nicotinamide adenine dinucleotide - reduced ⇌ (S)-3-Hydroxyoctanoyl-CoA + Nicotinamide adenine dinucleotide  (cytosol)